One subsystem of AGORA2 Stenotrophomonas maltophilia Ab55555, a genome-scale metabolic model of Stenotrophomonas maltophilia Ab55555, version 2.01: 14 reactions and 18 genes.

1. 3,4-Dihydroxy-2-butanone-4-phosphate synthase, EC 4.1.99.12
   D-ribulose 5-phosphate(2-) => 3,4-dihydroxy-2-butanone 4-phosphate + Formate + H+  (cytosol)
   Genes: 1183154.3."3836_6.peg or 1183154.3.595_6".peg

2. riboflavin synthase, EC 2.5.1.9
   4-(1-D-Ribitylamino)-5-aminouracil + 3,4-dihydroxy-2-butanone 4-phosphate => 6,7-Dimethyl-8-(1-D-ribityl)lumazine + 2 H2O + phosphate  (cytosol)
   Genes: 1183154.3.596_8.peg

3. riboflavin synthase, EC 2.5.1.9
   2 6,7-Dimethyl-8-(1-D-ribityl)lumazine => 4-(1-D-Ribitylamino)-5-aminouracil + Riboflavin  (cytosol)
   Genes: 1183154.3.594_10.peg

4. Riboflavin Kinase, EC 2.7.1.26
   ATP + Riboflavin => ADP + FMN + H+  (cytosol)
   Genes: 1183154.3.1154_17_19.peg

5. FMN Adenylyltransferase, EC 2.7.7.2
   ATP + FMN + H+ => FAD + Diphosphate  (cytosol)
   Genes: 1183154.3.1154_17_19.peg

6. FMN reductase, EC 1.5.1.29
   FMN + H+ + NADH => Reduced FMN + NAD+  (cytosol)
   Genes: A1OC_RS10070 or WP_005409738.1 or WP_005409340.1 or WP_005410279.1 or A1OC_RS11930

7. diaminohydroxyphosphoribosylaminopryrimidine deaminase (25drapp), EC 3.5.4.26
   2,5-Diamino-6-(ribosylamino)-4-(3H)-pyrimidinone 5-phosphate + H2O + H+ => 5-Amino-6-(5-phosphoribosylamino)uracil + Ammonium  (cytosol)
   Genes: 1183154.3.590_2_5.peg

8. 5-amino-6-(5-phosphoribosylamino)uracil reductase, EC 1.1.1.193
   5-Amino-6-(5-phosphoribosylamino)uracil + H+ + NADPH => 5-Amino-6-(5-phosphoribitylamino)uracil + NADP+  (cytosol)
   Genes: 1183154.3.590_2_5.peg

9. pyrimidine phosphatase, EC 3.1.3.-
   5-Amino-6-(5-phosphoribitylamino)uracil + H2O => 4-(1-D-Ribitylamino)-5-aminouracil + phosphate  (cytosol)
   Genes: otsB [WP_005410783.1]

10. Ferroxidase, EC 1.16.3.1
   4 Fe2+ + 4 H+ + O2 => 4 Fe3+ + 2 H2O  (cytosol)
   Genes: A1OC_RS05150

11. GTP cyclohydrolase II, EC 3.5.4.25
   GTP + 3 H2O => 2,5-Diamino-6-hydroxy-4-(5-phosphoribosylamino)-pyrimidine + Formate + 2 H+ + Diphosphate  (cytosol)
   Genes: 1183154.3."3836_6.peg or 1183154.3.595_6".peg

12. diaminohydroxyphosphoribosylaminopyrimidine deaminase, EC 3.5.4.26
   2,5-Diamino-6-hydroxy-4-(5-phosphoribosylamino)-pyrimidine + H2O + H+ => 5-Amino-6-(5-phosphoribosylamino)uracil + Ammonium  (cytosol)
   Genes: A1OC_RS18825 and A1OC_RS18825

13. GTP diphosphokinase, EC 2.7.6.5
   ATP + GTP => AMP + Guanosine 3-diphosphate 5-triphosphate + H+  (cytosol)
   Genes: A1OC_RS04410 or A1OC_RS05165

14. 5-Nucleotidase (dTMP), EC 3.1.3.35, 3.1.3.5, 3.1.3.89
   H2O + NMN => phosphate + N-Ribosylnicotinamide  (cytosol)
   Genes: A1OC_RS07600 or K7574_RS13235 [WP_005410242.1]

Subsystem: Vitamin B2 metabolism